Organism: Trochodendron aralioides
Source: MapMan bin assignment (PLAZA 5.0)

Genes assigned to this bin (5):
TAR369G0352, TAR376G0165, TAR381G1495, TAR628G0445, TAR633G1473

MapMan bin: Multi-process regulation > circadian clock system > evening element regulation > transcriptional co-activator (LNK)
Identifier: 27.1.6.1
Parent bin: Multi-process regulation > circadian clock system > evening element regulation
